L-proline degradation into L-glutamate in Rhizoctonia solani

Class: Amino-acid degradation. Proteins placed by automatic annotation (unreviewed entries).

Sub-pathway: L-glutamate from L-proline
Step 2 of 2: L-glutamate gamma-semialdehyde dehydrogenase (EC 1.2.1.88). Genes: RSOLAG22IIIB_08167 (A0A0K6FS78)
  L-glutamate 5-semialdehyde + NAD(+) + H2O = L-glutamate + NADH + 2 H(+) [RHEA:30235]
